# Ribosome biogenesis in eukaryotes - Myxococcus virescens
KEGG pathway mvh03008
Organism: Myxococcus virescens (Prokaryotes > Bacteria > Myxococcota > Myxococcus)
Derived from the reference map by orthology, which does not show that the pathway is active here.
Only part of this genome's gene assignments is listed here.
Class: Genetic Information Processing > Translation

[Genes]
rnc (ACN6A1_17720): ribonuclease III [K03685; EC 3.1.26.3]
orn (ACN6A1_00920): oligoribonuclease [K13288; EC 3.1.-.-]
